Organism: Microvirga vignae. Proteins placed by automatic annotation (unreviewed entries).

Sub-pathway: 2-dehydro-3-deoxy-D-gluconate from pectin
Step 4 of 5: 5-dehydro-4-deoxy-D-glucuronate isomerase (EC 5.3.1.17). Genes: kduI (AA309_15400, A0A0H1RBF1)
  5-dehydro-4-deoxy-D-glucuronate = 3-deoxy-D-glycero-2,5-hexodiulosonate [RHEA:23896]

Pathway: pectin degradation (glycan metabolism) in Microvirga vignae.
